Pentose phosphate pathway in Novosphingobium naphthalenivorans NBRC 102051
Subsystem of EMBL GEMs Novosphingobium naphthalenivorans NBRC 102051, a genome-scale metabolic model of Novosphingobium naphthalenivorans NBRC 102051. It holds 12 reactions and 11 genes.
The model file names no subsystems; reactions are grouped by the subsystem or pathway that their identifiers have in BiGG, VMH, KEGG or MetaCyc, so a group may be only a fragment of its pathway.

reaction | equation | compartment | EC | gene rule | PMID
Sedoheptulose 1,7-bisphosphate D-glyceraldehyde-3-phosphate-lyase | Sedoheptulose 1,7-bisphosphate <-> Dihydroxyacetone phosphate + D-Erythrose 4-phosphate | cytosol | 4.1.2.13 | WP_067735766.1 | -
Transaldolase | Glyceraldehyde 3-phosphate + Sedoheptulose 7-phosphate <-> D-Erythrose 4-phosphate + D-Fructose 6-phosphate | cytosol | 2.2.1.2 | WP_067735337.1 | -
Transketolase | D-Erythrose 4-phosphate + D-Xylulose 5-phosphate <-> D-Fructose 6-phosphate + Glyceraldehyde 3-phosphate | cytosol | 2.2.1.1 | WP_067735776.1 | -
Transketolase | Alpha-D-Ribose 5-phosphate + D-Xylulose 5-phosphate <-> Glyceraldehyde 3-phosphate + Sedoheptulose 7-phosphate | cytosol | 2.2.1.1 | WP_067735776.1 | -
Glucose 6-phosphate dehydrogenase | D-Glucose 6-phosphate + NADP+ <-> 6-phospho-D-glucono-1,5-lactone + H+ + NADPH | cytosol | 1.1.1.49 | WP_067736770.1 | -
6-phosphogluconolactonase | 6-phospho-D-glucono-1,5-lactone + H2O -> 6-Phospho-D-gluconate + H+ | cytosol | 3.1.1.31 | WP_067738173.1 | -
6-phosphogluconate dehydratase | 6-Phospho-D-gluconate -> 2-Dehydro-3-deoxy-D-gluconate 6-phosphate + H2O | cytosol | 4.2.1.12 | WP_067733938.1 or WP_067736738.1 | -
2-dehydro-3-deoxy-phosphogluconate aldolase | 2-Dehydro-3-deoxy-D-gluconate 6-phosphate -> Glyceraldehyde 3-phosphate + Pyruvate | cytosol | 4.1.2.55 | WP_067736741.1 | -
Glucose 6 phosphate isomerase | D-Glucose 6-phosphate <-> Beta D glucose 6 phosphate | cytosol | 5.3.1.9 | WP_067733632.1 | -
Beta-D-Glucose-6-phosphate NADP+ 1-oxoreductase | NADP+ + Beta D glucose 6 phosphate -> 6-phospho-D-glucono-1,5-lactone + H+ + NADPH | cytosol | 1.1.1.49 | WP_067736770.1 | -
Ribose-5-phosphate isomerase | Alpha-D-Ribose 5-phosphate <-> D-Ribulose 5-phosphate | cytosol | 5.3.1.6 | WP_067732742.1 | -
Ribulose 5-phosphate 3-epimerase | D-Ribulose 5-phosphate <-> D-Xylulose 5-phosphate | cytosol | 5.1.3.1 | WP_067733562.1 | -